# RNA processing > organelle machinery > RNA modification > C-to-U RNA editing > PPR-type RNA editing factor activities > RNA editing factor (MEF35)

Organism: Hordeum vulgare
Source: MapMan bin assignment (PLAZA 5.0)

Genes assigned to this bin (1):
- Horvu_MOREX_1H01G407700

Identifier: 16.11.3.3.4.25
Parent bin: RNA processing > organelle machinery > RNA modification > C-to-U RNA editing > PPR-type RNA editing factor activities
